# Non-homologous end-joining - Bacillus siamensis
KEGG pathway bsia03450
Organism: Bacillus siamensis (Prokaryotes > Bacteria > Bacilli > Bacillus)
Genes are placed on KEGG's reference pathway by orthology. The organism may not use every step.
Class: Genetic Information Processing > Replication and repair

Genes
  CWD84_14660: Ku protein [K10979]
  ligD (CWD84_14665): DNA ligase D [K01971; EC 6.5.1.1]
